flavonoid biosynthesis (in equisetum)

Organism: Panicum virgatum
Source: SwitchgrassCyc enzyme list, placed on PMN pathways by enzyme name (computationally predicted pathway/genome database)

Identifier: PWY-6787
Pathway class: Flavonoid Biosynthesis
Evidence in the reference record: computational

Summary (from the reference record of this pathway):
Flavonoids are secondary metabolites formed from phenylpropanoid and fatty acid derivatives and have important functions, acting as UV-B protectors [PMID 11724379], attractors of pollinators and seed dispersers, insect feeding attractors, anti-feedants, signal molecules in legume-rhizobium bacteria interactions [PMID 3738520], and fungicides. Flavonoids have also received a lot of attention due to their effect of human health. In some plant species, flavonoids are required for fertility, but this is not the case in Arabidopsis [PMID 8672888]. Biosynthesis is thought to occur in the cytoplasm through enzymes that are associated with the endoplasmatic reticulum membranes [PMID 3321063] where the enzymes form a large, macromolecular complex [PMID 10536025]. The structure of the major flavonoids in Arabidopsis have recently been described [PMID 10514319]. Under greenhouse conditions, only kaempferol glycosides accumulate in Arabidopsis. With higher UV exposure, quercetin metabolites can be detected as well [PMID 10514319]. Most flavonoids accumulate in the vacuole, the cuticular wax and in the cell wall [PMID 10975502]. Flavonoids are secondary metabolites formed from phenylpropanoid and fatty acid derivatives and have important functions, acting as UV-B protectors [PMID 11724379], attractors of pollinators and seed dispersers, insect feeding attractors, anti-feedants, signal molecules in legume-rhizobium bacteria interactions [PMID 3738520], and fungicides. Flavonoids have also received a lot of attention due to their effect of human health. In some plant species, flavonoids are required for fertility, but this is not the case in Arabidopsis [PMID 8672888]. Biosynthesis is thought to occur in the cytoplasm through enzymes that are associated with the endoplasmic reticulum membranes [PMID 3321063] where the enzymes form a large, macromolecular complex [PMID 10536025]. The structure of the major flavonoids in Arabidopsis have recently been described [PMID 10514319]. Under greenhouse conditions, only kaempferol glycosides accumulate in Arabidopsis. With higher UV exposure, quercetin metabolites can be detected as well [PMID 10514319]. Most flavonoids accumulate in the vacuole, the cuticular wax and in the cell wall [PMID 10975502]. Flavonoids constitute a relatively diverse family of aromatic molecules that are derived from Phenylalanine and malonyl-coenzyme A (CoA; via the fatty acidic pathway). [PMID 11402179] There are six major subgroups found in most higher plants: the chalcones, flavones, flavonols, flavandiols, anthocyanins, and condensed tannins (proanthocyanidins); a seventh group, the aurones, are not ubiquitos. Isoflavonoids are found mostly in legumes but also in a small number of non-legume plants and another specialized form of flavonoids, the phlobaphenes (monomers: 3-deoxyanthocyanins), have been detected in only a few species so far. Stilbenes, closely related to flavonoids, are synthesized by yet another group of unrelated species. About this pathway Equisetum arvense L (horsetail) grows in moist areas of temperate regions. The shoot has high levels of silicate and has been traditionally used as a cleansing agent. It is also used for a wide range of medicinal uses as it has a number of secondary metabolites that are bioactive agents[PMID 21301385]. The infertile shoots posses high levels of flavonoids, caffeic esters and complex glucosides. The fertile portion or the sporophyte lacks flavonoids. The equisetum flavonoids were shown to have antioxidant, germination-inhibitory and hepatoprotective effects [PMID 20170379], [PMID 20011829]. The protoflavones; protoapigenin and protogenkwaninare are promising anticarcinogenic agents. This pathway shows the flavonoid biosynthesis in infertile shoots of horsetail. 2-oxoglutarate-dependent dioxygenases convert flavonones, like NAR or eriodictyol, to flavones, dihydroflavonols and flavonols. The expression of flavone synthase I was demonstrated for the first time to occur in a plant taxon outside of Apiaceae [PMID 21353683].

Reactions in order:
1. 3 H+ + (E)-4-coumaroyl-CoA + 3 malonyl-CoA => naringenin chalcone + 3 CO2 + 4 coenzyme A (EC 2.3.1.74; NARINGENIN-CHALCONE-SYNTHASE-RXN)
   enzyme: naringenin-chalcone synthase, encoded by Pavir.8KG261900, Pavir.7KG263400, Pavir.2KG104316, Pavir.1NG527100, Pavir.9KG180400, Pavir.7NG065700, Pavir.7NG341300, Pavir.8NG107400, Pavir.8NG106502, Pavir.8NG107300, Pavir.8NG267400, Pavir.9NG293500
2. naringenin chalcone => (2S)-naringenin (EC 5.5.1.6; APIGNAR-RXN)
   enzyme: Chalcone isomerase, encoded by Pavir.8KG022400, Pavir.4KG183200, Pavir.4KG345500, Pavir.2KG500200, Pavir.1NG525200, Pavir.3NG177138, Pavir.9KG390224, Pavir.3KG041700, Pavir.3KG163900, Pavir.1KG112309, Pavir.1KG196600, Pavir.9NG037000, Pavir.4NG126500
3. (2S)-naringenin + dioxygen + NADPH => (2S)-eriodictyol + NADP+ + H2O (EC 1.14.14.82; RXN-7652)
   enzyme: flavonoid 3'-monooxygenase, encoded by Pavir.2NG341306, Pavir.9NG530900, Pavir.2NG341303, Pavir.8KG204400, Pavir.7KG380500, Pavir.6NG215900, Pavir.2KG066212, Pavir.2KG066732, Pavir.2KG347929, Pavir.2KG347933, Pavir.2KG419800, Pavir.2KG066800, Pavir.6NG058600, Pavir.2KG347941, Pavir.2KG347949, Pavir.6NG058700, Pavir.2KG066864, Pavir.2KG066716, Pavir.2KG347937, Pavir.2KG066180, Pavir.2KG376041, Pavir.9KG165513, Pavir.9KG204500, Pavir.9KG386100, Pavir.9KG454300, Pavir.3NG254560, Pavir.9KG454200, Pavir.9KG297400, Pavir.9KG333000, Pavir.3KG495100, Pavir.6KG398400, Pavir.6KG068300, Pavir.9NG315000, Pavir.2NG475500, Pavir.8NG251603, Pavir.2NG045819, Pavir.2NG341200, Pavir.9NG323500, Pavir.9NG768000, Pavir.9NG574800, Pavir.2NG341300, Pavir.2NG446000, Pavir.9NG574156, Pavir.9NG307500
4. (2S)-eriodictyol + dioxygen + 2-oxoglutarate => (+)-taxifolin + CO2 + succinate (EC 1.14.11.9; RXN-7775)
   no enzyme is linked to this step in the database
5. (+)-taxifolin + 2-oxoglutarate + dioxygen => quercetin + succinate + CO2 + H2O (EC 1.14.20.6; RXN-527)
   enzyme: Flavonol synthase, encoded by Pavir.4KG089033, Pavir.4KG053400, Pavir.6NG044503, Pavir.1NG473600, Pavir.9KG478400, Pavir.9KG274000, Pavir.1KG111125, Pavir.1KG480400, Pavir.9NG686000, Pavir.4NG058800, Pavir.9NG360200
6. H+ + (2S)-eriodictyol + NADPH + dioxygen => (2S)-dihydrotricetin + NADP+ + H2O (EC 1.14.13.88; RXN-7921)
   no enzyme is linked to this step in the database
   follows step 3
7. (2S)-eriodictyol + 2-oxoglutarate + dioxygen => luteolin + succinate + CO2 + H2O (EC 1.14.11.22; RXN-7687)
   no enzyme is linked to this step in the database
   follows step 3
8. (2S)-naringenin + 2-oxoglutarate + dioxygen => (+)-dihydrokaempferol + succinate + CO2 (EC 1.14.11.9; NARINGENIN-3-DIOXYGENASE-RXN)
   no enzyme is linked to this step in the database
   follows step 2
9. (+)-dihydrokaempferol + 2-oxoglutarate + dioxygen => kaempferol + succinate + CO2 + H2O + H+ (EC 1.14.11.23; RXN1F-93)
   enzyme: Flavonol synthase, encoded by Pavir.4KG089033, Pavir.4KG053400, Pavir.6NG044503, Pavir.1NG473600, Pavir.9KG478400, Pavir.9KG274000, Pavir.1KG111125, Pavir.1KG480400, Pavir.9NG686000, Pavir.4NG058800, Pavir.9NG360200
10. (2S)-naringenin + 2-oxoglutarate + dioxygen => apigenin + succinate + CO2 + H2O + H+ (EC 1.14.11.22; RXN-7686)
   no enzyme is linked to this step in the database
   follows step 2

Genes (80): Pavir.8KG261900, Pavir.7KG263400, Pavir.2KG104316, Pavir.1NG527100, Pavir.9KG180400, Pavir.7NG065700, Pavir.7NG341300, Pavir.8NG107400, Pavir.8NG106502, Pavir.8NG107300, Pavir.8NG267400, Pavir.9NG293500, Pavir.8KG022400, Pavir.4KG183200, Pavir.4KG345500, Pavir.2KG500200, Pavir.1NG525200, Pavir.3NG177138, Pavir.9KG390224, Pavir.3KG041700, Pavir.3KG163900, Pavir.1KG112309, Pavir.1KG196600, Pavir.9NG037000, Pavir.4NG126500, Pavir.2NG341306, Pavir.9NG530900, Pavir.2NG341303, Pavir.8KG204400, Pavir.7KG380500, Pavir.6NG215900, Pavir.2KG066212, Pavir.2KG066732, Pavir.2KG347929, Pavir.2KG347933, Pavir.2KG419800, Pavir.2KG066800, Pavir.6NG058600, Pavir.2KG347941, Pavir.2KG347949, Pavir.6NG058700, Pavir.2KG066864, Pavir.2KG066716, Pavir.2KG347937, Pavir.2KG066180, Pavir.2KG376041, Pavir.9KG165513, Pavir.9KG204500, Pavir.9KG386100, Pavir.9KG454300, Pavir.3NG254560, Pavir.9KG454200, Pavir.9KG297400, Pavir.9KG333000, Pavir.3KG495100, Pavir.6KG398400, Pavir.6KG068300, Pavir.9NG315000, Pavir.2NG475500, Pavir.8NG251603, Pavir.2NG045819, Pavir.2NG341200, Pavir.9NG323500, Pavir.9NG768000, Pavir.9NG574800, Pavir.2NG341300, Pavir.2NG446000, Pavir.9NG574156, Pavir.9NG307500, Pavir.4KG089033, Pavir.4KG053400, Pavir.6NG044503, Pavir.1NG473600, Pavir.9KG478400, Pavir.9KG274000, Pavir.1KG111125, Pavir.1KG480400, Pavir.9NG686000, Pavir.4NG058800, Pavir.9NG360200
